Riboflavin biosynthesis in Rhizobium johnstonii 3841

Class: Cofactor biosynthesis. Proteins placed by automatic annotation (unreviewed entries).

Sub-pathway: 2-hydroxy-3-oxobutyl phosphate from D-ribulose 5-phosphate
Step 1 of 1: 3,4-dihydroxy-2-butanone-4-phosphate synthase (EC 4.1.99.12). Genes: ribA1 (RL2726, Q1MFQ9), ribA (RL1006, Q1MKK2)
  D-ribulose 5-phosphate = (2S)-2-hydroxy-3-oxobutyl phosphate + formate + H(+) [RHEA:18457]

Sub-pathway: riboflavin from 2-hydroxy-3-oxobutyl phosphate and 5-amino-6-(D-ribitylamino)uracil
Step 1 of 2: 6,7-dimethyl-8-ribityllumazine synthase (EC 2.5.1.78). Genes: ribH2 (RL3153, Q1MEI6), ribH1 (RL1632, Q1MIT3)
  (2S)-2-hydroxy-3-oxobutyl phosphate + 5-amino-6-(D-ribitylamino)uracil = 6,7-dimethyl-8-(1-D-ribityl)lumazine + phosphate + 2 H2O + H(+) [RHEA:26152]

Not placed at a step:
Other members. Genes: ribG (RL1621, Q1MIU4)
